# Bacillus wiedmannii B23193

Carbohydrate-active enzymes of this genome, by CAZy family (locus or protein name [GenBank protein]).
Taxonomy ID: 1890302
Lineage: cellular organisms; Bacteria; Bacillati; Bacillota; Bacilli; Caryophanales; Bacillaceae; Bacillus; Bacillus cereus group
Glycoside Hydrolases (GH) in 31 proteins; GlycosylTransferases (GT) in 57 proteins; Carbohydrate Esterases (CE) in 13 proteins; Auxiliary Activitys (AA) in 2 proteins; Carbohydrate-Binding Modules (CBM) in 18 proteins

GH1
  EVG22_20110 (AscB) [QIW20587.1]
  EVG22_15045 [QIW19674.1]
GH4
  EVG22_08900 (CelF) [QIW18576.1]
GH8
  EVG22_21155 [QIW20776.1]
GH13
  EVG22_04820 [QIW22534.1]
  EVG22_02635 (MalL) [QIW17410.1]
  EVG22_08295 (TreC) [QIW18463.1]
  EVG22_17060 (AmyS) [QIW20038.1]
  EVG22_26110 [QIW21679.1]
GH18
  EVG22_14825 [QIW19632.1]
GH18+CBM2
  EVG22_26190 [QIW21695.1]
GH18+CE4+GT2
  EVG22_17320 [QIW22604.1]
GH23
  EVG22_27475 [QIW21918.1]
  EVG22_16145 [QIW19867.1]
GH25
  EVG22_01415 [QIW17181.1]
  EVG22_12705 [QIW19274.1]
  EVG22_17235 [QIW20072.1]
GH73
  EVG22_19805 [QIW20538.1]
  EVG22_24275 [QIW21354.1]
GH113
  EVG22_15770 [QIW19799.1]
GH126
  EVG22_08970 [QIW18590.1]
GH170
  EVG22_25520 [QIW21571.1]
  EVG22_25340 [QIW21537.1]
  EVG22_25370 [QIW21543.1]
GHnc
  EVG22_28900 [QIW22129.1]
  EVG22_10300 [QIW18836.1]
GT1
  EVG22_28785 [QIW22107.1]
  EVG22_12735 [QIW22576.1]
  EVG22_30295 [QIW22335.1]
  EVG22_09780 [QIW18740.1]
GT2
  EVG22_09045 [QIW18605.1]
  EVG22_05545 [QIW17961.1]
  EVG22_28140 [QIW22018.1]
  EVG22_04585 [QIW17783.1]
  EVG22_22625 [QIW21058.1]
  EVG22_28135 [QIW22017.1]
  EVG22_22735 [QIW21077.1]
  EVG22_24670 [QIW21415.1]
  EVG22_04565 [QIW17779.1]
  EVG22_17305 [QIW20085.1]
  EVG22_31135 [QIW22448.1]
  EVG22_22595 [QIW21052.1]
GT2+GT2
  EVG22_07065 [QIW18235.1]
  EVG22_20740 [QIW20702.1]
  EVG22_28080 [QIW22010.1]
  EVG22_07045 [QIW18232.1]
  EVG22_10420 [QIW18860.1]
  EVG22_07050 [QIW22549.1]
  EVG22_20755 [QIW20705.1]
GT4
  EVG22_12165 [QIW19180.1]
  EVG22_22655 [QIW21064.1]
  EVG22_24675 [QIW21416.1]
  EVG22_09245 (fragment) [QIW18645.1]
  EVG22_27295 (BshA) [QIW21885.1]
  EVG22_09215 [QIW18639.1]
  EVG22_09220 [QIW18640.1]
GT4+GT2
  EVG22_30335 [QIW22341.1]
GT5
  EVG22_11615 (GlgA) [QIW19076.1]
GT26
  EVG22_12380 [QIW19217.1]
  EVG22_22660 [QIW21065.1]
GT28
  EVG22_01060 (MurG) [QIW17117.1]
  EVG22_20770 [QIW20708.1]
  EVG22_14975 [QIW19661.1]
  EVG22_10785 (MurG) [QIW18924.1]
GT35
  EVG22_11620 (GlgP) [QIW19077.1]
GT51
  EVG22_23735 [QIW21250.1]
  EVG22_03395 [QIW17554.1]
  EVG22_27365 [QIW21899.1]
  EVG22_05225 [QIW17905.1]
  EVG22_30710 [QIW22389.1]
  EVG22_21720 [QIW20884.1]
GT102
  EVG22_05540 [QIW17960.1]
GT119
  EVG22_10780 (SpovE) [QIW18923.1]
  EVG22_03000 (FtsW) [QIW17477.1]
  EVG22_01895 [QIW17270.1]
  EVG22_04590 [QIW17784.1]
GT121
  EVG22_22745 [QIW21079.1]
  EVG22_24665 [QIW21414.1]
GTnc
  EVG22_28105 [QIW22665.1]
  EVG22_28175 (PseG) [QIW22024.1]
  EVG22_09230 [QIW18642.1]
CE4
  EVG22_08875 [QIW18571.1]
  EVG22_22960 (PdaB) [QIW21110.1]
  EVG22_18260 (PdaB) [QIW22611.1]
  EVG22_28570 [QIW22077.1]
  EVG22_11305 [QIW19024.1]
  EVG22_07530 [QIW18321.1]
  EVG22_10285 [QIW18834.1]
  EVG22_20655 (PdaA) [QIW20687.1]
  EVG22_20360 [QIW20633.1]
  EVG22_10335 [QIW18843.1]
CE9
  EVG22_02420 (NagA) [QIW22529.1]
CE14
  EVG22_27290 (Bshb1) [QIW21884.1]
AA10
  EVG22_12590 [QIW19253.1]
AA10+CBM5
  EVG22_12740 [QIW19280.1]
CBM32
  EVG22_27570 [QIW22661.2]
  EVG22_29160 [QIW22676.2]
  EVG22_27575 [QIW21928.1]
CBM32+CBM32
  EVG22_30970 [QIW22696.2]
CBM34+GH13
  EVG22_02640 [QIW17411.1]
CBM41+CBM48+GH13
  EVG22_13035 (PulA) [QIW19334.1]
CBM48+GH13
  EVG22_11600 [QIW19073.1]
CBM50
  EVG22_00210 (ExsA) [QIW16951.1]
  EVG22_00050 (SpoviD) [QIW16919.1]
  EVG22_03275 [QIW17531.1]
  EVG22_03240 [QIW17525.1]
CBM50+CBM50
  EVG22_15065 [QIW19678.1]
CBM50+CBM50+GH18
  EVG22_18320 [QIW20263.1]
CBM68+CBM48+GH13
  EVG22_26810 (PulA) [QIW21804.1]